Ubiquinone biosynthesis in Sphingopyxis fribergensis

Class: Cofactor biosynthesis. Proteins placed by automatic annotation (unreviewed entries).

Member: 4-hydroxybenzoate polyprenyltransferase (EC 2.5.1.39). Genes: ubiA (SKP52_00220, A0A0A7PAI7)
  all-trans-octaprenyl diphosphate + 4-hydroxybenzoate = 4-hydroxy-3-(all-trans-octaprenyl)benzoate + diphosphate [RHEA:27782]
Member: 2-methoxy-6-polyprenyl-1,4-benzoquinol methylase (EC 2.1.1.201); demethylmenaquinone methyltransferase (EC 2.1.1.163). Genes: ubiE (SKP52_23695, A0A0A7PNA7)
  a 2-methoxy-6-(all-trans-polyprenyl)benzene-1,4-diol + S-adenosyl-L-methionine = a 5-methoxy-2-methyl-3-(all-trans-polyprenyl)benzene-1,4-diol + S-adenosyl-L-homocysteine + H(+) [RHEA:28286]
  a 2-demethylmenaquinol + S-adenosyl-L-methionine = a menaquinol + S-adenosyl-L-homocysteine + H(+) [RHEA:42640]
Member: 3-demethylubiquinol 3-O-methyltransferase (EC 2.1.1.64); 2-polyprenyl-6-hydroxyphenol methylase (EC 2.1.1.222). Genes: ubiG (SKP52_14355, A0A0A7PID5)
  a 3-demethylubiquinol + S-adenosyl-L-methionine = a ubiquinol + S-adenosyl-L-homocysteine + H(+) [RHEA:44380]
  a 3-(all-trans-polyprenyl)benzene-1,2-diol + S-adenosyl-L-methionine = a 2-methoxy-6-(all-trans-polyprenyl)phenol + S-adenosyl-L-homocysteine + H(+) [RHEA:31411]
Member: 3-demethoxyubiquinol 3-hydroxylase (EC 1.14.99.60). Genes: coq7 (SKP52_17100, A0A0A7PJK9)
  a 5-methoxy-2-methyl-3-(all-trans-polyprenyl)benzene-1,4-diol + AH2 + O2 = a 3-demethylubiquinol + A + H2O [RHEA:50908]
Other members. Genes: SKP52_22065 (A0A0A7PMQ0), SKP52_23690 (A0A0A7PNH0)
